Tetrahydrobiopterin biosynthesis in Phascolarctos cinereus

Class: Cofactor biosynthesis. Proteins placed by automatic annotation (unreviewed entries).

Other members. Genes: PTS (A0A6P5KIE4)
